FMN biosynthesis in Ilumatobacter coccineus YM16-304

Class: Cofactor biosynthesis. Proteins placed by automatic annotation (unreviewed entries).

Sub-pathway: FMN from riboflavin (ATP route)
Step 1 of 1: riboflavin kinase (EC 2.7.1.26); FAD synthase (EC 2.7.7.2). Genes: ribF (YM304_16060, A0A6C7E5Z7)
  riboflavin + ATP = FMN + ADP + H(+) [RHEA:14357]
  FMN + ATP + H(+) = FAD + diphosphate [RHEA:17237]
